Pathway: Shigellosis - Leclercia pneumoniae
KEGG pathway lpnu05131
Organism: Leclercia pneumoniae (Prokaryotes > Bacteria > Enterobacteria > Leclercia)
Projected from a reference pathway through KEGG orthologs, so not all of it need apply to this organism.
Only part of this genome's gene assignments is listed here.
Class: Human Diseases > Infectious disease: bacterial

[Genes]
- KQ929_02405: FliC/FljB family flagellin [K02406]
- KQ929_14240: fimbrial protein [K07345]
